# Sulfur Metabolism (Methanesulfonate) (SMP0440697)

Organism: Escherichia coli 536
Category: Metabolite Pathway / Metabolic

## Reactions among these elements
1. Adenosine triphosphate + Adenosine phosphosulfate => Adenosine diphosphate + Phosphoadenosine phosphosulfate; catalyst: Adenylyl-sulfate kinase
2. 2-Aminoacrylic acid => 2-iminopropanoate
3. 2-iminopropanoate + Water + Hydrogen Ion => Ammonium + Pyruvic acid
4. L-Cysteine => Hydrogen Ion + Hydrogen sulfide + 2-Aminoacrylic acid; catalyst: cysteine synthase B
5. Hydrogen sulfide + O-Acetylserine <=> L-Cysteine + Acetic acid + Hydrogen Ion; catalyst: cysteine synthase B

## Proteins
Taurine-binding periplasmic protein; Taurine transport system permease protein tauC; Taurine import ATP-binding protein TauB; Sulfate adenylyltransferase subunit 2; Sulfate adenylyltransferase subunit 1; Adenylyl-sulfate kinase; Thiosulfate sulfurtransferase glpE; Thiosulfate sulfurtransferase PspE; 3-mercaptopyruvate sulfurtransferase; Membrane protein; Sulfite reductase [NADPH] flavoprotein alpha-component; Sulfite reductase [NADPH] hemoprotein beta-component; Protein malY; Cystathionine beta-lyase metC; Cysteine synthase B; Cysteine synthase A; Tryptophanase; 3'(2'),5'-bisphosphate nucleotidase cysQ; Phosphoadenosine phosphosulfate reductase; Alpha-ketoglutarate-dependent taurine dioxygenase; Alkanesulfonate monooxygenase; Sulfate-binding protein; Sulfate transport system permease protein cysW; Sulfate transport system permease protein cysT; Sulfate/thiosulfate import ATP-binding protein cysA; Putative aliphatic sulfonates-binding protein; Putative aliphatic sulfonates transport permease protein ssuC; Aliphatic sulfonates import ATP-binding protein SsuB; Pyruvate dehydrogenase

## Genes in the diagram
tauA, tauC, tauB, cysD, cysN, cysC, glpE, pspE, sseA, MC68_22685, cysJ, cysI, malY, metC, cysM, cysK, tnaA, cysQ, cysH, tauD, ssuD, sbp, cysW, cysU, cysA, ssuA, ssuC, ssuB

## Compounds and other labels in the diagram
2-Aminoacrylic acid; 2-iminopropanoate; Acetic acid; Adenosine 3',5'-diphosphate; Adenosine diphosphate; Adenosine phosphosulfate; Adenosine triphosphate; Aminoacetaldehyde; Ammonium; Carbon dioxide; Cyanide; Flavin Mononucleotide; FMNH2; Hydrogen Ion; Hydrogen sulfide; L-Cysteine; Magnesium; methanesulfonate; NADP; NADPH; O-Acetylserine; oxidized thioredoxin ; Oxoglutaric acid; Oxygen; Phosphate; Phosphoadenosine phosphosulfate; Pyridoxal 5'-phosphate; Pyrophosphate; Pyruvic acid; reduced thioredoxin; Succinic acid; Sulfate; Sulfite; Taurine; Thiocyanate; Thiosulfate; Water; Betaine aldehyde

## Description
The sulfur metabolism pathway starts in three possible ways. The first is the uptake of sulfate through an active transport reaction via a sulfate transport system containing an ATP-binding protein which hydrolyses ATP. Sulfate is converted by the sulfate adenylyltransferase enzymatic complex to adenosine phosphosulfate through the addition of adenine from a molecule of ATP, along with one phosphate group. Adenosine phosphosulfate is further converted to phoaphoadenosine phosphosulfate through an ATP hydrolysis and dehydrogenation reaction by the adenylyl-sulfate kinase. Phoaphoadenosine phosphosulfate is finally dehydrogenated and converted to sulfite by phosphoadenosine phosphosulfate reductase. This reaction requires magnesium, and adenosine 3',5'-diphosphate is the bi-product. A thioredoxin is also oxidized. Sulfite can also be produced from the dehydrogenation of cyanide along with the conversion of thiosulfate to thiocyanate by the thiosulfate sulfurtransferase enzymatic complex. Sulfite next undergoes a series of reactions that lead to the production of pyruvic acid, which is a precursor for pathways such as gluconeogenesis. The first reaction in this series is the conversion of sulfite to hydrogen sulfide through hygrogenation and the deoxygenation of sulfite to form a water molecule. The reaction is catalyzed by the sulfite reductase [NADPH] flavoprotein alpha and beta components. Siroheme, 4Fe-4S, flavin mononucleotide, and FAD function as cofactors or prosthetic groups. Hydrogen sulfide next undergoes dehydrogenation in a reversible reaction to form L-Cysteine and acetic acid, via the cysteine synthase complex and the coenzyme pyridoxal 5'-phosphate. L-Cysteine is dehydrogenated and converted to 2-aminoacrylic acid (a bronsted acid) and hydrogen sulfide(which may be reused) by a larger enzymatic complex composed of cysteine synthase A/B, protein malY, cystathionine-β-lyase, and tryptophanase, along with the coenzyme pyridoxal 5'-phosphate. 2-aminoacrylic acid isomerizes to 2-iminopropanoate, which along with a water molecule and a hydrogen ion is lastly converted to pyruvic acid and ammonium in a spontaneous fashion. The second possible initial starting point for sulfur metabolism is the import of taurine(an alternate sulfur source) into the cytoplasm via the taurine ABC transporter complex. Taurine, oxoglutaric acid, and oxygen are converted to sulfite by the alpha-ketoglutarate-dependent taurine dioxygenase. Carbon dioxide, succinic acid, and aminoacetaldehyde are bi-products of this reaction. Sulfite next enters pyruvic acid synthesis as already described. The third variant of sulfur metabolism starts with the import of an alkyl sulfate, in this case 1-butanesulfonate, into the cytoplasm via an aliphatic sulfonate ABC transporter complex which hydrolyses ATP. 1-butanesulfonate is dehydrogenated and along with oxygen is converted to sulfite and betaine aldehyde by the FMNH2-dependent alkanesulfonate monooxygenase enzyme. Water and flavin mononucleotide(which is used in a subsequent reaction as a prosthetic group) are also produced. Sulfite is next converted to pyruvic acid by the process already described.

## References
PMID 2185135, PMID 1316900, PMID 9278503, PMID 16738553, PMID 1332767, PMID 8955387, PMID 3045764, PMID 1712397, PMID 9097039, PMID 14672665, PMID 7982894, PMID 9